Riboflavin biosynthesis in Pectobacterium atrosepticum SCRI1043

Class: Cofactor biosynthesis. Proteins placed by automatic annotation (unreviewed entries).

Sub-pathway: 5-amino-6-(D-ribitylamino)uracil from GTP
Step 2 of 4: diaminohydroxyphosphoribosylaminopyrimidine deaminase (EC 3.5.4.26); 5-amino-6-(5-phosphoribosylamino)uracil reductase (EC 1.1.1.193). Genes: ribD (ECA1126, Q6D849)
  2,5-diamino-6-hydroxy-4-(5-phosphoribosylamino)-pyrimidine + H2O + H(+) = 5-amino-6-(5-phospho-D-ribosylamino)uracil + NH4(+) [RHEA:21868]
  5-amino-6-(5-phospho-D-ribitylamino)uracil + NADP(+) = 5-amino-6-(5-phospho-D-ribosylamino)uracil + NADPH + H(+) [RHEA:17845]

Sub-pathway: riboflavin from 2-hydroxy-3-oxobutyl phosphate and 5-amino-6-(D-ribitylamino)uracil
Step 2 of 2: riboflavin synthase (EC 2.5.1.9). Genes: ECA1923 (Q6D5W5)
  2 6,7-dimethyl-8-(1-D-ribityl)lumazine + H(+) = 5-amino-6-(D-ribitylamino)uracil + riboflavin [RHEA:20772]
